# Protein translocation > peroxisome > importomer translocation system > receptor polyubiquitination system

Organism: Cucumis sativus
Source: MapMan bin assignment (MapMan store resource 536)

Protein translocation > peroxisome > importomer translocation system > receptor polyubiquitination system > component Pex2 (1):
- csav3_3g023830

Protein translocation > peroxisome > importomer translocation system > receptor polyubiquitination system > component Pex10 (1):
- csav3_4g036010

Identifier: 23.4.1.4
Parent bin: Protein translocation > peroxisome > importomer translocation system
Child terms with annotated genes: Protein translocation > peroxisome > importomer translocation system > receptor polyubiquitination system > component Pex2 (1); Protein translocation > peroxisome > importomer translocation system > receptor polyubiquitination system > component Pex10 (1)
